Organism: Monodelphis domestica. Proteins placed by automatic annotation (unreviewed entries).

Sub-pathway: L-alanine and anthranilate from L-kynurenine
Step 1 of 1: kynureninase (EC 3.7.1.3). Genes: KYNU (F6Q3X0)
  L-kynurenine + H2O = anthranilate + L-alanine + H(+) [RHEA:16813]
  3-hydroxy-L-kynurenine + H2O = 3-hydroxyanthranilate + L-alanine + H(+) [RHEA:25143]

Sub-pathway: kynurenate from L-kynurenine
Step 1 of 2: kynurenine--oxoglutarate transaminase (EC 2.6.1.7); cysteine-S-conjugate beta-lyase (EC 4.4.1.13); kynurenine--glyoxylate transaminase (EC 2.6.1.63). Genes: KYAT3 (F6PMN5)
  L-kynurenine + 2-oxoglutarate = kynurenate + L-glutamate + H2O [RHEA:65560]
  an S-substituted L-cysteine + H2O = a thiol + pyruvate + NH4(+) [RHEA:18121]
  L-kynurenine + glyoxylate = kynurenate + glycine + H2O [RHEA:65896]
  3-hydroxy-L-kynurenine + glyoxylate = xanthurenate + glycine + H2O [RHEA:65900]

Pathway: L-kynurenine degradation (amino-acid degradation) in Monodelphis domestica.
